EMBL GEMs Sphingomonas hankookensis CN3: Histidine metabolism
Organism: Sphingomonas hankookensis CN3
10 reactions and 11 genes.
The model file names no subsystems; reactions are grouped by the subsystem or pathway that their identifiers have in BiGG, VMH, KEGG or MetaCyc, so a group may be only a fragment of its pathway.

reaction | equation | compartment | EC | gene rule | PMID
Histidinol-phosphatase | H2O + L-Histidinol phosphate → L-Histidinol + Phosphate | cytosol | 3.1.3.15 | WP_066688609.1 or WP_066689905.1 | -
Histidinol dehydrogenase | H2O + L-Histidinol + 2 NAD+ → 3 H+ + L-Histidine + 2 NADH | cytosol | 1.1.1.23 | WP_066693944.1 | -
N-Formyl-L-glutamate amidohydrolase | H2O + N-Formyl-L-glutamate → Formate + L-Glutamate + 2 H+ | cytosol | 3.5.1.68 | WP_066688583.1 | -
Phosphoribosylpyrophosphate synthetase | ATP + Alpha-D-Ribose 5-phosphate ⇌ AMP + H+ + 5-Phospho-alpha-D-ribose 1-diphosphate | cytosol | 2.7.6.1 | WP_066692211.1 | -
ATP phosphoribosyltransferase | ATP + 5-Phospho-alpha-D-ribose 1-diphosphate → Diphosphate + 1-(5-Phosphoribosyl)-ATP | cytosol | 2.4.2.17 | WP_066693950.1 | -
Phosphoribosyl-ATP pyrophosphatase | H2O + 1-(5-Phosphoribosyl)-ATP → H+ + Diphosphate + 1-(5-Phosphoribosyl)-AMP | cytosol | 3.6.1.31 | WP_066687189.1 or WP_066688555.1 | -
Phosphoribosyl-AMP cyclohydrolase | H2O + 1-(5-Phosphoribosyl)-AMP → 1-(5-Phosphoribosyl)-5-[(5-phosphoribosylamino)methylideneamino]imidazole-4-carboxamide | cytosol | 3.5.4.19 | WP_066687189.1 or WP_066688555.1 | -
1-(5-phosphoribosyl)-5-[(5-phosphoribosylamino)methylideneamino)imidazole-4-carboxamide isomerase | 1-(5-Phosphoribosyl)-5-[(5-phosphoribosylamino)methylideneamino]imidazole-4-carboxamide ⇌ 5-[(5-phospho-1-deoxyribulos-1-ylamino)methylideneamino]-1-(5-phosphoribosyl)imidazole-4-carboxamide | cytosol | 5.3.1.16 | WP_066688557.1 | -
Imidazole-glycerol-3-phosphate synthase | L-Glutamine + 5-[(5-phospho-1-deoxyribulos-1-ylamino)methylideneamino]-1-(5-phosphoribosyl)imidazole-4-carboxamide → 5-Amino-1-(5-Phospho-D-ribosyl)imidazole-4-carboxamide + D-erythro-1-(Imidazol-4-yl)glycerol 3-phosphate + L-Glutamate + H+ | cytosol | 4.1.3.- | WP_066688556.1 or WP_066688558.1 or (WP_066688556.1 and WP_066688558.1) | -
Imidazoleglycerol-phosphate dehydratase | D-erythro-1-(Imidazol-4-yl)glycerol 3-phosphate → H2O + 3-(Imidazol-4-yl)-2-oxopropyl phosphate | cytosol | 4.2.1.19 | WP_066688609.1 | -

Genes: WP_066693950.1, WP_066693944.1, WP_066688609.1, WP_066689905.1, WP_066688556.1, WP_066688558.1, WP_066688583.1, WP_066687189.1, WP_066688555.1, WP_066688557.1, WP_066692211.1